Glyoxylate cycle in Friedmanniomyces simplex

Class: Carbohydrate metabolism. Proteins placed by automatic annotation (unreviewed entries).

Sub-pathway: (S)-malate from isocitrate
Step 2 of 2: malate synthase (EC 2.3.3.9). Genes: B0A55_04030 (A0A4U0XD90)
  glyoxylate + acetyl-CoA + H2O = (S)-malate + CoA + H(+) [RHEA:18181]
